Organism: Vineibacter terrae. Proteins placed by automatic annotation (unreviewed entries).

Member: apolipoprotein N-acyltransferase (EC 2.3.1.269). Genes: lnt (FHP25_25965, A0A5C8PER3)
  N-terminal S-1,2-diacyl-sn-glyceryl-L-cysteinyl-[lipoprotein] + a glycerophospholipid = N-acyl-S-1,2-diacyl-sn-glyceryl-L-cysteinyl-[lipoprotein] + a 2-acyl-sn-glycero-3-phospholipid + H(+) [RHEA:48228]

Pathway: lipoprotein biosynthesis (N-acyl transfer) (protein modification) in Vineibacter terrae.
